Organism: Algoriphagus antarcticus. Proteins placed by automatic annotation (unreviewed entries).

Other members. Genes: C8N25_102246 (A0A3E0E521)

Pathway: UDP-alpha-D-xylose biosynthesis (nucleotide-sugar biosynthesis) in Algoriphagus antarcticus.
